A KEGG organism pathway
Organism: Archangium violaceum (Prokaryotes > Bacteria > Myxococcota > Archangium)
The steps and any description are KEGG's general ones. This genome's genes are matched to them by orthology.

## Reaction sequence 1
1. 5-Phospho-alpha-D-ribose 1-diphosphate <=> 1-(5-Phospho-D-ribosyl)-ATP. 1-(5-Phospho-D-ribosyl)-ATP + Diphosphate <=> ATP + 5-Phospho-alpha-D-ribose 1-diphosphate (R01071, EC 2.4.2.17). Catalysed by ATP phosphoribosyltransferase: JQX13_44790.
2. 1-(5-Phospho-D-ribosyl)-ATP => Phosphoribosyl-AMP. 1-(5-Phospho-D-ribosyl)-ATP + H2O <=> Phosphoribosyl-AMP + Diphosphate (R04035, EC 3.6.1.31). Catalysed by phosphoribosyl-AMP cyclohydrolase / phosphoribosyl-ATP pyrophosphohydrolase: JQX13_44750.
3. Phosphoribosyl-AMP => 5-(5-Phospho-D-ribosylaminoformimino)-1-(5-phosphoribosyl)-imidazole-4-carboxamide. Phosphoribosyl-AMP + H2O <=> 5-(5-Phospho-D-ribosylaminoformimino)-1-(5-phosphoribosyl)-imidazole-4-carboxamide (R04037, EC 3.5.4.19). Catalysed by phosphoribosyl-AMP cyclohydrolase / phosphoribosyl-ATP pyrophosphohydrolase: JQX13_44750.
4. 5-(5-Phospho-D-ribosylaminoformimino)-1-(5-phosphoribosyl)-imidazole-4-carboxamide <=> N-(5'-Phospho-D-1'-ribulosylformimino)-5-amino-1-(5''-phospho-D-ribosyl)-4-imidazolecarboxamide (R04640, EC 5.3.1.16). Catalysed by phosphoribosyl isomerase A: JQX13_44770.
5. N-(5'-Phospho-D-1'-ribulosylformimino)-5-amino-1-(5''-phospho-D-ribosyl)-4-imidazolecarboxamide => D-erythro-1-(Imidazol-4-yl)glycerol 3-phosphate. N-(5'-Phospho-D-1'-ribulosylformimino)-5-amino-1-(5''-phospho-D-ribosyl)-4-imidazolecarboxamide + L-Glutamine <=> D-erythro-1-(Imidazol-4-yl)glycerol 3-phosphate + 1-(5'-Phosphoribosyl)-5-amino-4-imidazolecarboxamide + L-Glutamate (R04558, EC 4.3.2.10). Catalysed by imidazole glycerol-phosphate synthase subunit HisF: hisF (JQX13_44760); imidazole glycerol-phosphate synthase subunit HisH: hisH (JQX13_44775).
6. D-erythro-1-(Imidazol-4-yl)glycerol 3-phosphate => 3-(Imidazol-4-yl)-2-oxopropyl phosphate. D-erythro-1-(Imidazol-4-yl)glycerol 3-phosphate <=> 3-(Imidazol-4-yl)-2-oxopropyl phosphate + H2O (R03457, EC 4.2.1.19). Catalysed by imidazoleglycerol-phosphate dehydratase: JQX13_44765.
7. 3-(Imidazol-4-yl)-2-oxopropyl phosphate <=> L-Histidinol phosphate. L-Histidinol phosphate + 2-Oxoglutarate <=> 3-(Imidazol-4-yl)-2-oxopropyl phosphate + L-Glutamate (R03243, EC 2.6.1.9). Catalysed by histidinol-phosphate aminotransferase: JQX13_42245, JQX13_43895, JQX13_44780.
8. L-Histidinol phosphate => L-Histidinol. L-Histidinol phosphate + H2O <=> L-Histidinol + Orthophosphate (R03013, EC 3.1.3.15). Catalysed by histidinol-phosphatase: hisN (JQX13_44755).
9. L-Histidinol => L-Histidinal. L-Histidinol + NAD+ <=> L-Histidinal + NADH + H+ (R03012, EC 1.1.1.23). Catalysed by histidinol dehydrogenase: hisD (JQX13_44785).
10. L-Histidinal => L-Histidine. L-Histidinal + H2O + NAD+ <=> L-Histidine + NADH + H+ (R01163, EC 1.1.1.23). Catalysed by histidinol dehydrogenase: hisD.

## Reaction sequence 2
1. L-Histidine => Urocanate. L-Histidine <=> Urocanate + Ammonia (R01168, EC 4.3.1.3). Catalysed by histidine ammonia-lyase: JQX13_34075, hutH (JQX13_38355).
2. Urocanate => 4-Imidazolone-5-propanoate. 4-Imidazolone-5-propanoate <=> Urocanate + H2O (R02914, EC 4.2.1.49). Catalysed by urocanate hydratase: hutU (JQX13_37180).
3. 4-Imidazolone-5-propanoate => N-Formimino-L-glutamate. 4-Imidazolone-5-propanoate + H2O <=> N-Formimino-L-glutamate (R02288, EC 3.5.2.7). Catalysed by imidazolonepropionase: JQX13_37175.
4. N-Formimino-L-glutamate => N-Formyl-L-glutamate. N-Formimino-L-glutamate + H2O <=> N-Formyl-L-glutamate + Ammonia (R02286, EC 3.5.3.13). Catalysed by formimidoylglutamate deiminase: JQX13_41070.
5. N-Formyl-L-glutamate => L-Glutamate. N-Formyl-L-glutamate + H2O <=> Formate + L-Glutamate (R00525, EC 3.5.1.68). Catalysed by N-formylglutamate deformylase: hutG (JQX13_41065).

## Reaction sequence 3 (genes listed for only part of it)
1. L-Glutamate + L-Cysteine => gamma-L-Glutamyl-L-cysteine. ATP + L-Glutamate + L-Cysteine <=> ADP + Orthophosphate + gamma-L-Glutamyl-L-cysteine (R00894, EC 6.3.2.2). Catalysed by glutamate---cysteine ligase: JQX13_27165.
2. New starting compound: L-Histidine => Hercynine. L-Histidine + 3 S-Adenosyl-L-methionine + H+ <=> Hercynine + 3 S-Adenosyl-L-homocysteine (R01169, EC 2.1.1.44). Catalysed by L-histidine Nalpha-methyltransferase: egtD (JQX13_14735).
3. gamma-L-Glutamyl-L-cysteine + Hercynine => gamma-L-Glutamyl-S-(hercyn-2-yl)-L-cysteine S-oxide. Hercynine + gamma-L-Glutamyl-L-cysteine + Oxygen <=> gamma-L-Glutamyl-S-(hercyn-2-yl)-L-cysteine S-oxide + H2O (R11013, EC 1.14.99.50). Catalysed by gamma-glutamyl hercynylcysteine S-oxide synthase: egtB (JQX13_14740).
4. gamma-L-Glutamyl-S-(hercyn-2-yl)-L-cysteine S-oxide => S-(Hercyn-2-yl)-L-cysteine S-oxide. Reaction R11021. No gene is listed for this step.
5. S-(Hercyn-2-yl)-L-cysteine S-oxide => Ergothioneine. Reaction R11023. No gene is listed for this step.

## Further reactions
* Imidazole-4-acetaldehyde => Imidazole-4-acetate. Imidazole-4-acetaldehyde + NAD+ + H2O <=> Imidazole-4-acetate + NADH + H+ (R04065, EC 1.2.1.3). Catalysed by aldehyde dehydrogenase (NAD+): JQX13_05185, JQX13_20020.

The pathway described above: Histidine metabolism - Archangium violaceum
KEGG pathway avm00340
Class: Metabolism > Amino acid metabolism

## Modules complete in this genome
* Histidine biosynthesis, PRPP => histidine (M00026)
* Histidine degradation, histidine => N-formiminoglutamate => glutamate (M00045)
